Organism: Propionibacterium freudenreichii subsp. shermanii CIRM-BIA1. Proteins placed by automatic annotation (unreviewed entries).

Sub-pathway: N(2)-acetyl-L-ornithine from L-glutamate
Step 1 of 4: amino-acid N-acetyltransferase (EC 2.3.1.1); glutamate N-acetyltransferase (EC 2.3.1.35). Genes: ArgJ (PFREUD_13980, D7GED7)
  L-glutamate + acetyl-CoA = N-acetyl-L-glutamate + CoA + H(+) [RHEA:24292]
  N(2)-acetyl-L-ornithine + L-glutamate = N-acetyl-L-glutamate + L-ornithine [RHEA:15349]
Step 2 of 4: acetylglutamate kinase (EC 2.7.2.8). Genes: argB (PFREUD_13970, D7GED6)
  N-acetyl-L-glutamate + ATP = N-acetyl-L-glutamyl 5-phosphate + ADP [RHEA:14629]
Step 3 of 4: N-acetyl-gamma-glutamyl-phosphate reductase (EC 1.2.1.38). Genes: argC (PFREUD_13990, D7GED8)
  N-acetyl-L-glutamate 5-semialdehyde + phosphate + NADP(+) = N-acetyl-L-glutamyl 5-phosphate + NADPH + H(+) [RHEA:21588]
Step 4 of 4: acetylornithine transaminase (EC 2.6.1.11). Genes: argD (PFREUD_13960, D7GED5)
  N(2)-acetyl-L-ornithine + 2-oxoglutarate = N-acetyl-L-glutamate 5-semialdehyde + L-glutamate [RHEA:18049]

Sub-pathway: carbamoyl phosphate from bicarbonate
Step 1 of 1: carbamoyl-phosphate synthase (glutamine-hydrolyzing) (EC 6.3.5.5). Genes: carA (PFREUD_11480, D7GDQ9)
  hydrogencarbonate + L-glutamine + 2 ATP + H2O = carbamoyl phosphate + L-glutamate + 2 ADP + phosphate + 2 H(+) [RHEA:18633]
  L-glutamine + H2O = L-glutamate + NH4(+) [RHEA:15889]
Step 1 of 1: carbamoyl-phosphate synthase (glutamine-hydrolyzing) (EC 6.3.5.5); carbamoyl-phosphate synthase (ammonia) (EC 6.3.4.16). Genes: carB (pyrA) (PFREUD_11470, D7GDQ8)
  hydrogencarbonate + L-glutamine + 2 ATP + H2O = carbamoyl phosphate + L-glutamate + 2 ADP + phosphate + 2 H(+) [RHEA:18633]
  hydrogencarbonate + NH4(+) + 2 ATP = carbamoyl phosphate + 2 ADP + phosphate + 2 H(+) [RHEA:18029]

Sub-pathway: L-arginine from L-ornithine and carbamoyl phosphate
Step 1 of 3: ornithine carbamoyltransferase (EC 2.1.3.3). Genes: argF (PFREUD_00860, D7GHL7)
  carbamoyl phosphate + L-ornithine = L-citrulline + phosphate + H(+) [RHEA:19513]
Step 2 of 3: argininosuccinate synthase (EC 6.3.4.5). Genes: argG (PFREUD_01460, D7GHU2)
  L-citrulline + L-aspartate + ATP = 2-(N(omega)-L-arginino)succinate + AMP + diphosphate + H(+) [RHEA:10932]
Step 3 of 3: argininosuccinate lyase (EC 4.3.2.1). Genes: argH (PFREUD_13940, D7GED3)
  2-(N(omega)-L-arginino)succinate = fumarate + L-arginine [RHEA:24020]

Not placed at a step:
Other members. Genes: argR (PFREUD_13950, D7GED4)

Pathway: L-arginine biosynthesis (amino-acid biosynthesis) in Propionibacterium freudenreichii subsp. shermanii CIRM-BIA1.
